# Ascorbate and aldarate metabolism - Apodemus sylvaticus (European woodmouse)
KEGG pathway asyl00053
Organism: Apodemus sylvaticus (European woodmouse) (Eukaryotes > Animals > Mammals > Rodents)
Projected from a reference pathway through KEGG orthologs, so not all of it need apply to this organism.
Class: Metabolism > Carbohydrate metabolism

Ascorbate biosynthesis, animals, glucose-1P => ascorbate (module M00129, complete in this genome)
1. D-Glucose 1-phosphate => UDP-glucose. UTP + D-Glucose 1-phosphate <=> Diphosphate + UDP-glucose (R00289, EC 2.7.7.9). Catalysed by UTP--glucose-1-phosphate uridylyltransferase: Ugp2 (127696645).
2. UDP-glucose => UDP-glucuronate. UDP-glucose + H2O + 2 NAD+ <=> UDP-glucuronate + 2 NADH + 2 H+ (R00286, EC 1.1.1.22). Catalysed by UDPglucose 6-dehydrogenase: Ugdh (127696350).
3. UDP-glucuronate <=> beta-D-Glucuronoside. UDP-glucuronate + ROH <=> UDP + beta-D-Glucuronoside (R01383, EC 2.4.1.17). Catalysed by glucuronosyltransferase: 127692726, 127692817, 127695999, 127696036, 127696099, 127696248, 127696524.
4. beta-D-Glucuronoside => D-Glucuronate. H2O + beta-D-Glucuronoside <=> D-Glucuronate + Alcohol (R01478, EC 3.2.1.31). Catalysed by beta-glucuronidase: Gusb (127673195); klotho: Kl (127673124).
5. D-Glucuronate <=> L-Gulonate. L-Gulonate + NADP+ <=> D-Glucuronate + NADPH + H+ (R01481, EC 1.1.1.2). Catalysed by alcohol dehydrogenase (NADP+): Akr1a1 (127681128).
6. L-Gulonate <=> L-Gulono-1,4-lactone. L-Gulono-1,4-lactone + H2O <=> L-Gulonate (R02933, EC 3.1.1.17). Catalysed by gluconolactonase: Rgn (127675106).
7. L-Gulono-1,4-lactone => Ascorbate. L-Gulono-1,4-lactone + Oxygen <=> L-xylo-Hexulonolactone + Hydrogen peroxide (R03184, EC 1.1.3.8). Catalysed by L-gulonolactone oxidase: 127690691. Then: Ascorbate <=> L-xylo-Hexulonolactone (R00647). Non-enzymatic. Alternatively: L-Gulono-1,4-lactone + Oxygen <=> Ascorbate + Hydrogen peroxide (R10053, EC 1.1.3.8). Catalysed by L-gulonolactone oxidase: 127690691.

Further reactions
- myo-Inositol => D-Glucuronate. myo-Inositol + Oxygen <=> D-Glucuronate + H2O (R01184, EC 1.13.99.1). Catalysed by inositol oxygenase: Miox (127667659).
- L-Galactose => L-Galactono-1,4-lactone. L-Galactose + NAD+ <=> L-Galactono-1,4-lactone + NADH + H+ (R07675, EC 1.1.1.122). Catalysed by D-threo-aldose 1-dehydrogenase: Hsd17b14 (127692906).
- UDP-glucuronate => D-Glucuronate. UDP-glucuronate + H2O <=> UDP + D-Glucuronate (R08615, EC 2.4.1.17). Catalysed by glucuronosyltransferase: 127692726, 127692817, 127695999, 127696036, 127696099, 127696248, 127696524.
- D-Glucuronolactone <=> D-Glucarate. D-Glucuronolactone + NAD+ + 2 H2O <=> D-Glucarate + NADH + H+ (R02957, EC 1.2.1.3). Catalysed by aldehyde dehydrogenase (NAD+): Aldh2 (127672736), Aldh1b1 (127680752), Aldh3a2 (127694236); aldehyde dehydrogenase family 9 member A1: Aldh9a1 (127697407); aldehyde dehydrogenase family 7 member A1: Aldh7a1 (127663912).
- 2,5-Dioxopentanoate <=> 2-Oxoglutarate. 2,5-Dioxopentanoate + NADP+ + H2O <=> 2-Oxoglutarate + NADPH + H+ (R00264, EC 1.2.1.3). Catalysed by aldehyde dehydrogenase (NAD+): Aldh2, Aldh1b1, Aldh3a2.

Modules complete in this genome
- Ascorbate biosynthesis, animals, glucose-1P => ascorbate (M00129)
